Nutrient uptake > nitrogen assimilation > ammonium assimilation > glutamate synthase activities > NADH-dependent glutamate synthase (NADH-GOGAT)
Lupinus albus, MapMan bin assignment (PLAZA 5.0)

Identifier: 25.1.4.2.2
Parent bin: Nutrient uptake > nitrogen assimilation > ammonium assimilation > glutamate synthase activities

Genes assigned to this bin (2):
- Lalb_Chr11g0066781
- Lalb_Chr08g0240351
